# Valine, leucine and isoleucine degradation - Salinigranum rubrum
KEGG pathway srub00280
Organism: Salinigranum rubrum (Prokaryotes > Archaea > Methanobacteriota > Salinigranum)
Projected from a reference pathway through KEGG orthologs, so not all of it need apply to this organism.
Class: Metabolism > Amino acid metabolism

Propanoyl-CoA metabolism, propanoyl-CoA => succinyl-CoA (module M00741, complete in this genome):
1. Propanoyl-CoA => (S)-Methylmalonyl-CoA. ATP + Propanoyl-CoA + HCO3- <=> ADP + Orthophosphate + (S)-Methylmalonyl-CoA (R01859, EC 6.4.1.3). Catalysed by acetyl-CoA/propionyl-CoA/long-chain acyl-CoA carboxylase, biotin carboxylase, biotin carboxyl carrier protein: C2R22_11795, C2R22_09935; acetyl-CoA/propionyl-CoA carboxylase carboxyl transferase subunit: C2R22_11720; acetyl-CoA/propionyl-CoA carboxylase, PccX subunit: C2R22_11725.
2. (S)-Methylmalonyl-CoA <=> (R)-Methylmalonyl-CoA. (R)-Methylmalonyl-CoA <=> (S)-Methylmalonyl-CoA (R02765, EC 5.1.99.1). Catalysed by methylmalonyl-CoA/ethylmalonyl-CoA epimerase: mce (C2R22_08700).
3. (R)-Methylmalonyl-CoA <=> Succinyl-CoA (R00833, EC 5.4.99.2). Catalysed by methylmalonyl-CoA mutase, N-terminal domain: C2R22_05485, C2R22_08695; methylmalonyl-CoA mutase, C-terminal domain: C2R22_05190.

Further reactions:
L-Leucine <=> 4-Methyl-2-oxopentanoate. L-Leucine + 2-Oxoglutarate <=> 4-Methyl-2-oxopentanoate + L-Glutamate (R01090, EC 2.6.1.42). Catalysed by branched-chain amino acid aminotransferase: C2R22_01350.
Enzyme N6-(dihydrolipoyl)lysine => Enzyme N6-(lipoyl)lysine. Enzyme N6-(dihydrolipoyl)lysine + NAD+ <=> Enzyme N6-(lipoyl)lysine + NADH + H+ (R07618, EC 1.8.1.4). Catalysed by dihydrolipoyl dehydrogenase: lpdA (C2R22_20330).
3-Methylbutanoyl-CoA => 3-Methylcrotonyl-CoA. 3-Methylbutanoyl-CoA + FAD <=> 3-Methylcrotonyl-CoA + FADH2 (R04095, EC 1.3.8.7). Catalysed by acyl-CoA dehydrogenase: C2R22_10090.
(S)-2-Methylbutanoyl-CoA => 2-Methylbut-2-enoyl-CoA. (S)-2-Methylbutanoyl-CoA + Acceptor <=> 2-Methylbut-2-enoyl-CoA + Reduced acceptor (R03172, EC 1.3.8.7). Catalysed by acyl-CoA dehydrogenase: C2R22_10090.
2-Methylacetoacetyl-CoA => Propanoyl-CoA + Acetyl-CoA. Propanoyl-CoA + Acetyl-CoA <=> CoA + 2-Methylacetoacetyl-CoA (R00927, EC 2.3.1.16). Catalysed by acetyl-CoA acyltransferase: C2R22_17415.
Acetyl-CoA <=> Acetoacetyl-CoA. 2 Acetyl-CoA <=> CoA + Acetoacetyl-CoA (R00238, EC 2.3.1.16, 2.3.1.9). Catalysed by acetyl-CoA C-acetyltransferase: C2R22_05130, C2R22_08185, C2R22_10535; acetyl-CoA acyltransferase: C2R22_17415.
Acetyl-CoA + Acetoacetyl-CoA => (S)-3-Hydroxy-3-methylglutaryl-CoA. (S)-3-Hydroxy-3-methylglutaryl-CoA + CoA <=> Acetyl-CoA + H2O + Acetoacetyl-CoA (R01978, EC 2.3.3.10). Catalysed by hydroxymethylglutaryl-CoA synthase: C2R22_17710, C2R22_14040.
2-Methylpropanoyl-CoA => 2-Methylprop-2-enoyl-CoA. 2-Methylpropanoyl-CoA + Acceptor <=> 2-Methylprop-2-enoyl-CoA + Reduced acceptor (R02661, EC 1.3.8.7). Catalysed by acyl-CoA dehydrogenase: C2R22_10090.
(S)-Methylmalonate semialdehyde => Methylmalonate. (S)-Methylmalonate semialdehyde + NAD+ + H2O <=> Methylmalonate + NADH + H+ (R03869, EC 1.2.1.3). Catalysed by aldehyde dehydrogenase (NAD+): C2R22_07570, C2R22_04295.
L-Valine <=> 3-Methyl-2-oxobutanoic acid. L-Valine + 2-Oxoglutarate <=> 3-Methyl-2-oxobutanoic acid + L-Glutamate (R01214, EC 2.6.1.42). Catalysed by branched-chain amino acid aminotransferase: C2R22_01350.
L-Isoleucine <=> (S)-3-Methyl-2-oxopentanoic acid. L-Isoleucine + 2-Oxoglutarate <=> (S)-3-Methyl-2-oxopentanoic acid + L-Glutamate (R02199, EC 2.6.1.42). Catalysed by branched-chain amino acid aminotransferase: C2R22_01350.

Modules complete in this genome:
Propanoyl-CoA metabolism, propanoyl-CoA => succinyl-CoA (M00741)
